Organism: Trifolium pratense
Source: MapMan bin assignment (PLAZA 5.0)

Genes assigned to this bin (2):
- TPR.G30104
- TPR.G647

MapMan bin: RNA processing > RNA surveillance > exosome complex > associated co-factor activities > SUPERKILLER (SKI) regulation complex > RNA helicase component SKI2
Identifier: 16.4.1.2.6.1
Parent bin: RNA processing > RNA surveillance > exosome complex > associated co-factor activities > SUPERKILLER (SKI) regulation complex
